2792979.8 (emmamglass/bacterialvaginosis_interactions): Reactions with no subsystem
Organism: Gardnerella swidsinskii
90 reactions and 40 genes.
Identifiers like gva:HMPREF0424_1294 are KEGG genes, often of other species, which seem to stand in for this genome's matching genes.

- Starch <-> Dextrin in the cytosol. Alpha-Amylase, Amy3, Putative / 1,4-Alpha-D-Glucan Glucanohydrolase, Putative (EC 3.2.1.1), encoded by gva:HMPREF0424_1294 or gva:HMPREF0424_0609 or lfb:C1X05_08485.
- N-Acetylmuramoyl-Ala + H2O <-> N-Acetyl-D-muramoate + L-Alanine in the cytosol. N-Acetylmuramoyl-Ala amidohydrolase (EC 3.5.1.28), encoded by lagl:BEN83_03485 or cth:Cthe_0605 or aur:HMPREF9243_1865.
- 0.05 L-Histidine + 0.5 L-Lysine + 0.5 L-Alanine + 0.25 L-Arginine + 0.5 L-Asparagine + 0.5 L-Aspartate + 0.05 L-Cysteine + 0.25 L-Glutamine + 0.5 L-Glutamate + 0.5 Glycine + 0.5 L-Isoleucine + 0.5 L-Leucine + 0.25 L-Methionine + 0.5 L-Phenylalanine + 0.25 L-Proline + 0.5 L-Serine + 0.5 L-Threonine + 0.05 L-Tryptophan + 0.25 L-Tyrosine + 0.5 L-Valine + H2O + 20 ATP -> Protein biosynthesis + 20 ADP + 20 Phosphate in the cytosol. Protein biosynthesis, no gene assigned.
- 0.4 Protein biosynthesis + 0.15 RNA transcription + 0.05 DNA replication + 0.05 Lipid + 0.2 Cell Wall polymer + 0.2 Cofactor Pool + 20 H2O + 20 ATP -> Biomass + 20 ADP + 20 Phosphate in the cytosol. Biomass Reaction, no gene assigned.
- L-met-L-ala + H2O <-> L-Alanine + L-Methionine in the cytosol. aminopeptidase (met-ala), no gene assigned.
- L-ala-L-his + H2O <-> L-Alanine + L-Histidine in the cytosol. aminopeptidase (ala-his), no gene assigned.
- L-ala-L-gln + H2O <-> L-Alanine + L-Glutamine in the cytosol. aminopeptidase (ala-gln), no gene assigned.
- L-ala-L-leu + H2O <-> L-Alanine + L-Leucine in the cytosol. aminopeptidase (ala-leu), no gene assigned.
- Selenomethionine + H2O + ATP <-> Se-Adenosylselenomethionine + Phosphate + PPi + H+ in the cytosol. Atp:L-Selenomethione S-Adenosyltransferase (EC 2.5.1.6), encoded by geq:CG018_04705 or gva:HMPREF0424_0913.
- H2S2O3 + O-Acetyl-L-serine + trdrd <-> Sulfite + L-Cysteine + trdox + Acetate + H+ in the cytosol. O3-Acetyl-L-serine acetate-lyase (adding hydrogen sulfide) (EC 2.5.1.47, 2.5.1.49), encoded by gva:HMPREF0424_0640 or gva:HMPREF0424_0549 or pfla:Pflav_073950.
- APS + trdrd <-> AMP + H+ + Sulfite + trdox in the cytosol. Amp,Sulfite:Thioredoxin-Disulfide Oxidoreductase(Adenosine-5'-Phosphosulfate-Forming) (EC 1.8.4.10), no gene assigned.
- 3 H2O + NADP + H2S <-> NADPH + 5 H+ + Sulfite in the cytosol. Hydrogen Sulfide Nadp Oxidoreductase, no gene assigned.
- Adenylylselenate + ATP <-> 3'-Phosphoadenylylselenate + ADP + H+ in the cytosol. ATP:adenylylsulfate 3'-phosphotransferase (EC 2.7.1.25), encoded by rpe:RPE_1761 or abq:ABAZ39_06030 or azt:TSH58p_03810 or pmob:HG718_01310 or pcay:FRD00_13355.
- UDP-L-arabinofuranose <-> UDP-L-arabinose in the cytosol. Os03g0599800 protein (EC 5.4.99.30), encoded by gva:HMPREF0424_1179 or lacy:A4V08_23345.
- 2 GTP <-> cdiGMP + 2 PPi + 2 H+ in the cytosol. Pled (EC 2.7.7.65), encoded by wsu:WS0344 or pcay:FRD00_28285 or bmx:BMS_2753 or gba:J421_2715 or cpaf:C6V80_04745 or mbu:Mbur_1899.
- 14 Farnesylfarnesylgeraniol + 37 1-4-Dihydroxy-2-naphthoate <-> 47 2dmmq7 + 27 CO2 + 14 PPi + 135 H+ in the cytosol. R05617_c, encoded by gva:HMPREF0424_0615.
- H2CO3 + ATP + Holo-[carboxylase] <-> Carboxybiotin-carboxyl-carrier protein + ADP + Phosphate + H+ in the cytosol. biotin carboxylase (EC 6.3.4.14), encoded by gva:HMPREF0424_1199.
- Monocarboxylic acid amide + H2O <-> Carboxylic acid + NH3 in the cytosol. Monocarboxylic acid amide amidohydrolase (EC 3.5.1.4), encoded by lagg:B0E33_10030.
- CTP + tRNA with a 3' cytidine <-> tRNA with a 3' CC + PPi + H+ in the cytosol. CTP:tRNA cytidylyltransferase (EC 2.7.7.72), encoded by chu:CHU_2535.
- tRNA with a 3' CC + ATP <-> tRNA with a 3' CCA end + PPi + H+ in the cytosol. ATP:tRNA adenylyltransferase (EC 2.7.7.72), encoded by chu:CHU_2535.
- N-Acetyl-beta-D-glucosamine + ATP <-> 2-acetamido-2-deoxy-1-O-phosphonato-alpha-D-glucopyranose + ADP + H+ in the cytosol. ATP:N-acetyl-D-glucosamine 1-phosphotransferase (EC 2.7.1.162), encoded by mro:MROS_1678.
- Base Q + tRNA guanine <-> tRNA queuine + Guanine in the cytosol. tRNA-guanine:queuine tRNA-ribosyltransferase (EC 2.4.2.29), encoded by gva:HMPREF0424_1343.
- 2-Hydroxyethyl-ThPP + Pyruvate <-> (2S)-2-hydroxy-2-methyl-3-oxobutanoate + TPP in the cytosol. (S)-2-Acetolactate pyruvate-lyase (carboxylating) (EC 2.2.1.6), encoded by gva:HMPREF0424_1043.
- 2-Oxobutyrate + 2-Hydroxyethyl-ThPP <-> 2-Aceto-2-hydroxybutanoate + TPP in the cytosol. (S)-2-Aceto-2-hydroxybutanoate pyruvate-lyase (carboxylating) (EC 2.2.1.6), encoded by gva:HMPREF0424_1043.
- Pyruvate + 2-Hydroxyethyl-ThPP <-> TPP + ALCTT in the cytosol. 2-Acetolactate pyruvate-lyase (carboxylating) (EC 2.2.1.6), encoded by gva:HMPREF0424_1043.
- ATP + D-Fructose <-> ADP + H+ + D-fructose-6-phosphate in the cytosol. Fructokinase (EC 2.7.1.1, 2.7.1.4), encoded by gva:HMPREF0424_0462.
- dTDPglucose <-> dTDP-galactose in the cytosol. dTDPglucose 4-epimerase (EC 5.1.3.2), encoded by gva:HMPREF0424_1119.
- CTP + Sedoheptulose7-phosphate <-> H+ + CDP + Sedoheptulose 1,7-bisphosphate in the cytosol. CTP:Sedoheptulose 7-phosphate 1-phosphotransferase (EC 2.7.1.11), no gene assigned.
- UTP + Sedoheptulose7-phosphate <-> UDP + H+ + Sedoheptulose 1,7-bisphosphate in the cytosol. UTP:Sedoheptulose 7-phosphate 1-phosphotransferase (EC 2.7.1.11), no gene assigned.
- CDP-1,2-dihexadecanoylglycerol + Glycerol-3-phosphate <-> Phosphatidylglycerophosphate dihexadecanoyl + CMP in the cytosol. Phosphatidylglycerol synthase (n-C16:0) (EC 2.7.8.5), no gene assigned.
- 0.005 Phosphatidylglycerophosphate ditetradecanoyl + 0.005 Phosphatidylglycerophosphate dihexadecanoyl + 0.005 Phosphatidylglycerol dioctadecanoyl + 0.005 Diglucosyl-1,2 dipalmitoylglycerol + 0.005 Diglucosyl-1,2 dimyristoylglycerol + 0.005 Monoglucosyl-1,2 dipalmitoylglycerol + 0.005 Monoglucosyl-1,2 dimyristoylglycerol -> Lipid in the cytosol. Lipid composition, no gene assigned.
- Celloheptaose + Phosphate <-> Glucose-1-phosphate + Maltohexaose in the cytosol. rxn41610_c, no gene assigned.
- Maltohexaose + Phosphate <-> Maltopentaose + Glucose-1-phosphate in the cytosol. Maltodextrin phosphorylase (maltohexaose), no gene assigned.
- Phosphate + Maltopentaose <-> Glucose-1-phosphate + Maltotetraose in the cytosol. Maltodextrin phosphorylase (maltopentaose), no gene assigned.
- ProtoporphyrinogenIX <-> 6 H+ + Protoporphyrin in the cytosol. protoporphyrinogen oxidase anaerobic, no gene assigned.
- 3 O2 + 6 H+ + ProtoporphyrinogenIX <-> 6 H2O + Protoporphyrin in the cytosol. Protoporphyrinogen oxidase (EC 1.3.3.4), no gene assigned.
- 1,2-Diacyl-sn-glycerol ditetradecanoyl + UDP-glucose <-> Monoglucosyl-1,2 dimyristoylglycerol + UDP in the cytosol. myristoyl-UDP-glucosyltransferase (monoglucosyl), no gene assigned.
- UDP-glucose + Monoglucosyl-1,2 dimyristoylglycerol <-> Diglucosyl-1,2 dimyristoylglycerol + UDP in the cytosol. myristoyl-UDP-glucosyltransferase (diglucosyl), no gene assigned.
- Glycerol-3-phosphate + Myristoyl-CoA <-> CoA + 1-tetradecanoyl-sn-glycerol 3-phosphate in the cytosol. myristoyl-glycerol-3-phosphate O-acyltransferase (EC 2.3.1.15), no gene assigned.
- Myristoyl-CoA + 1-tetradecanoyl-sn-glycerol 3-phosphate + H+ <-> 1,2-ditetradecanoyl-sn-glycerol 3-phosphate + CoA in the cytosol. myristoyl-1-acylglycerol-3-phosphate O-acyltransferase (EC 2.3.1.51), no gene assigned.
- ATP + 1,2-Diacyl-sn-glycerol ditetradecanoyl <-> ADP + 1,2-ditetradecanoyl-sn-glycerol 3-phosphate in the cytosol. diacylglycerol kinase (n-C14:0) (EC 2.7.1.107), no gene assigned.
- CDP-1,2-ditetradecanoylglycerol + H2O <-> CMP + H+ + 1,2-ditetradecanoyl-sn-glycerol 3-phosphate in the cytosol. CDP-Diacylglycerol pyrophostatase (n-C14:0) (EC 3.6.1.26), no gene assigned.
- L-alanine-D-glutamate-meso-2,6-diaminoheptanedioate-D-alanine + H2O <-> L-alanine-D-glutamate-meso-2,6-diaminoheptanedioate + D-Alanine in the cytosol. tetrapeptide L,D-carboxypeptidase, no gene assigned.
- ATP + UDP-MurNAc + L-alanine-D-glutamate-meso-2,6-diaminoheptanedioate <-> ADP + Phosphate + H+ + UDP-N-acetylmuramoyl-L-alanyl-D-gamma-glutamyl-meso-2-6-diaminopimelate in the cytosol. UDP-N-acetylmuramate:L-alanyl-gamma-D-glutamyl-meso-diaminopimelate ligase, no gene assigned.
- 3 H2O + Selenide + 6 Oxidizedferredoxin <-> 7 H+ + Selenite + 6 Reducedferredoxin in the cytosol. Hydrogen-sulfide:ferredoxin oxidoreductase (EC 1.8.7.1), no gene assigned.
- 3 H2O + 3 NADPH + Selenide <-> 3 NADP + 10 H+ + Selenite in the cytosol. Hydrogen selenide:NADP+ oxidoreductase (EC 1.8.1.2), no gene assigned.
- Fructoselysine 6-phosphate + H2O <-> L-Lysine + 6-O-phosphonato-alpha-D-glucopyranose in the cytosol. R08125 (EC 3.5.-.-), no gene assigned.
- NADP + 6-O-phosphonato-alpha-D-glucopyranose <-> NADPH + H+ + 6-phospho-D-glucono-1-5-lactone in the cytosol. Glucose 6-Phosphate Dehydrogenase (G6P-A) (EC 1.1.1.49), encoded by gva:HMPREF0424_0185.
- tetracosanoate + ATP + CoA -> Lignoceroyl-CoA + PPi + AMP + H+ in the cytosol. fatty-acid--CoA ligase (n-C24:0), peroxisomal, no gene assigned.
- Lignoceroyl-CoA + 3 H2O + 3 NAD + 3 O2 + 3 CoA <-> strcoa + 3 NADH + 3 Acetyl-CoA + 3 H2O2 + 3 H+ in the cytosol. fatty acid oxidation (tetradecansoyl-CoA), peroxisomal, no gene assigned.
- 0.005 Na+ + 0.005 Ca2+ + 0.005 Fe2+ + 0.005 K+ + 0.005 BIOT + 0.005 PAN + 0.005 Pyridoxol + 0.005 Folate + 0.005 Nicotinamide + 0.005 ABEE + 0.005 Riboflavin + 0.005 Thiamin + 0.005 Co2+ + 0.005 Mn2+ + 0.005 Mg + 0.005 Cl- + 0.005 Acetyl-CoA + 0.0005 CoA + 0.0005 FAD + 0.005 NAD + 0.005 NADH + 0.005 NADP + 0.005 NADPH + 0.005 ATP + 0.005 ADP + 0.5 Phosphate + 0.005 PPi + 0.005 GTP + 0.005 GDP -> Cofactor Pool in the cytosol. Cofactor Pool, no gene assigned.
- Acetyl-CoA + Glycine + H2 -> CoA + L-Threonine in the cytosol. Threonine dehydrogenase, no gene assigned.
- 6 H2O + 6 NAD + 5 O2 + 6 CoA + Tetradecenoyl-CoA <-> 6 NADH + 7 Acetyl-CoA + 5 H2O2 + 7 H+ in the cytosol. Fatty acid oxidation (double bond on odd num. carbon), peroxisomal, no gene assigned.
- H+ + strcoa + 1-octadecanoyl-sn-glycerol 3-phosphate <-> CoA + 1,2-dioctadecanoyl-sn-glycerol 3-phosphate in the cytosol. stearoyl-1-acylglycerol-3-phosphate O-acyltransferase (EC 2.3.1.51), no gene assigned.
- cardiolipin tetraoctadecanoyl + H2O <-> 1,2-dioctadecanoyl-sn-glycerol 3-phosphate + Phosphatidylglycerol dioctadecanoyl in the cytosol. cardiolipin hydrolase (periplasm, n-C18:0), no gene assigned.
- 2 Phosphatidylglycerol dioctadecanoyl <-> Glycerol + cardiolipin tetraoctadecanoyl in the cytosol. cardiolipin synthase (periplasmic, n-C18:0), no gene assigned.
- Undecaprenyl-diphospho-N-acetylmuramoyl-(N-acetylglucosamine)-L-alanyl-gamma-D-glutamyl-L-lysyl-D-alanyl-D-alanine + Undecaprenyl-diphospho-N-acetylmuramoyl--N-acetylglucosamine-L-ala-D-glu-meso-2-6-diaminopimeloyl-D-ala-D-ala + 4 ATP + H2O -> generic peptidoglycan (mass) + Bactoprenyl diphosphate + 0.5 D-Alanine + 4 ADP + 4 Phosphate in the cytosol. Peptidoglycan synthesis, no gene assigned.
- (E,E,E,E,E,E,E,Z,Z) Decaprenyl diphosphate + Isopentenyldiphosphate <-> PPi + H+ + Bactoprenyl diphosphate in the cytosol. undecaprenyl-diphosphate synthase, no gene assigned.
- 0.05 Teichoic acid + 1.5 generic peptidoglycan (mass) -> Cell Wall polymer in the cytosol. Gram positive cell wall biosynthesis, no gene assigned.
- CDPglycerol + N-Acetyl-beta-D-mannosaminyl-1,4-N-acetyl-D- glucosaminyldiphosphoundecaprenol -> Teichoic acid + CMP in the cytosol. Teichoic acid biosynthesis, no gene assigned.
- H2O + ATP + 2 NAD + H2S + Dethiobiotin -> 2 NADH + PPi + AMP + 3 H+ + BIOT in the cytosol. Biotin synthase, no gene assigned.
- 0.5 CTP + 0.5 UTP + 2 ATP + 0.5 GTP + H2O -> RNA transcription + 2 ADP + 2 Phosphate + PPi in the cytosol. RNA transcription, no gene assigned.
- H2O + 1.5 O2 + Phosphate + Pyruvate + H+ <-> CO2 + 2 H2O2 + Acetylphosphate in the cytosol. Pyruvate Oxidase (2), no gene assigned.
- 2,5-Diaminopentanoate + Carbamoylphosphate -> Phosphate + H+ + Citrulline in the cytosol. ornithine carbamoyltransferase (EC 2.1.3.3), no gene assigned.
- NAD + DIHYDRO-SPHINGOSINE <-> NADH + H+ + 3-Dehydrosphinganine in the cytosol. RXN-12641 (EC 1.1.1.-), no gene assigned.
- NADPH + O2 + 2 H+ + Myristoyl-CoA <-> 2 H2O + NADP + Tetradecenoyl-CoA in the cytosol. Myristicoyl-CoA desaturase (n-C14:0CoA -> n-C14:1CoA), no gene assigned.
- L-Prolinylglycine + H2O -> Glycine + 2 H+ + L-Proline in the cytosol. aminopeptidase (pro-gly) (EC 3.4.11.2), no gene assigned.
- 7 Isopentenyldiphosphate + Farnesyldiphosphate <-> 7 PPi + 7 H+ + (E,E,E,E,E,E,E,Z,Z) Decaprenyl diphosphate in the cytosol. Decaprenyl diphosphate synthase, no gene assigned.
- ADP + GTP + H+ <-> H2O + Phosphate + AppppA in the cytosol. 5',5'''-P-1,P-4-tetraphosphate phosphorylase, no gene assigned.
- 1,2-Diacyl-sn-glycerol dihexadecanoyl + ATP <-> ADP + 1,2-dihexadecanoyl-sn-glycerol 3-phosphate in the cytosol. diacylglycerol kinase (n-C16:0) (EC 2.7.1.107), no gene assigned.
- 1-hexadecanoyl-sn-glycerol 3-phosphate + Palmitoyl-CoA <-> 1,2-dihexadecanoyl-sn-glycerol 3-phosphate + CoA in the cytosol. palmitoyl-1-acylglycerol-3-phosphate O-acyltransferase (EC 2.3.1.51), no gene assigned.
- CDP-1,2-dihexadecanoylglycerol + H2O <-> CMP + H+ + 1,2-dihexadecanoyl-sn-glycerol 3-phosphate in the cytosol. CDP-Diacylglycerol pyrophostatase (n-C16:0) (EC 3.6.1.26), no gene assigned.
- 2-Oxoglutarate + 2,5-Diaminopentanoate <-> L-Glutamate + L-Glutamate5-semialdehyde in the cytosol. Ornithine Aminotransferase, no gene assigned.
- H2O [extracellular] + ATP [cytosol] + 2 K+ [extracellular] + 3 Na+ [extracellular] <-> ADP [cytosol] + Phosphate [cytosol] + H+ [cytosol] + 2 K+ [cytosol] + 3 Na+ [cytosol]. Sodium Pump (EC 3.6.3.9, 7.2.2.l), no gene assigned.
- 40 H2O + 40 ATP + N2 + 12 Reduced-ferredoxins <-> 40 ADP + 40 Phosphate + 2 NH3 + 26 H+ + 3 H2 + 12 Oxidized-ferredoxins in the cytosol. rxn41598_c (EC 1.18.6.2), no gene assigned.
- FAD + L-Aspartate + Glycerone-phosphate -> 2 H2O + Phosphate + H+ + FADH2 + Quinolinate in the cytosol. L-aspartate oxidase, no gene assigned.
- 3 Quinolinate + H+ + 5 PRPP -> 6 PPi + 13 CO + 3 Nicotinate ribonucleotide in the cytosol. Nicotinate Nucleotide Pyrophosphate Phosphoribosyltransferase Carboxylating, no gene assigned.
- Glycerol-3-phosphate + CDP-1,2-ditetradecanoylglycerol <-> CMP + Phosphatidylglycerophosphate ditetradecanoyl in the cytosol. Phosphatidylglycerol synthase (n-C14:0) (EC 2.7.8.5), no gene assigned.
- H+ + Glycerol-3-phosphate + Palmitoyl-CoA <-> CoA + 1-hexadecanoyl-sn-glycerol 3-phosphate in the cytosol. Glycerol-3-Phosphate: Acyl-Coa Acyltransferase (16:0) (EC 2.3.1.15), no gene assigned.
- Isopentenyldiphosphate + Farnesylfarnesylgeraniol -> Solanesyl diphosphate + PPi + H+ in the cytosol. (E)-Octaprenyl-Diphosphate:Isopentenyl-Diphosphate Octaprenyltranstransferase (EC 2.5.1.-, 2.5.1.84, 2.5.1.85), no gene assigned.
- Solanesyl diphosphate + Isopentenyldiphosphate -> (2E,6E,10E,14E,18E,22E,26E,30E,34E)-3,7,11,15,19,23,27,31,35,39-decamethyltetraconta-2,6,10,14,18,22,26,30,34,38-decaen-1-yl diphosphate + PPi + H+ in the cytosol. OPPSYN-RXN (EC 2.5.1.-), no gene assigned.
- Isopentenyldiphosphate + (2E,6E,10E,14E,18E,22E,26E,30E,34E)-3,7,11,15,19,23,27,31,35,39-decamethyltetraconta-2,6,10,14,18,22,26,30,34,38-decaen-1-yl diphosphate -> PPi + H+ + Bactoprenyl diphosphate in the cytosol. undecaprenyl-diphosphate synthase, no gene assigned.
- dATP + 0.5 dCTP + TTP + 0.5 dGTP + 4 ATP + H2O -> DNA replication + 4 ADP + 4 Phosphate + PPi in the cytosol. DNA replication, no gene assigned.
- UDP-glucose + 1,2-Diacyl-sn-glycerol dihexadecanoyl <-> UDP + Monoglucosyl-1,2 dipalmitoylglycerol in the cytosol. palmitoyl-UDP-glucosyltransferase (monoglucosyl), no gene assigned.
- Monoglucosyl-1,2 dipalmitoylglycerol + UDP-glucose <-> Diglucosyl-1,2 dipalmitoylglycerol + UDP in the cytosol. palmitoyl-UDP-glucosyltransferase (diglucosyl), no gene assigned.
- H2O + CoA -> Adenosine 3-5-bisphosphate + 2 H+ + Phosphopantetheine in the cytosol. acyl carrier protein synthase, mitochondrial, no gene assigned.
- H2O + Adenosine 3-5-bisphosphate -> Phosphate + AMP in the cytosol. 3'(2'),5'-BISPHOSPHATE-NUCLEOTIDASE-RXN (EC 3.1.3.7), encoded by gva:HMPREF0424_0442 or dal:Dalk_2742 or kst:KSMBR1_2007.
- Cyanoglycoside + H2O <-> Cyanohydrin + D-Glucose in the cytosol. Cyanoglycoside glucohydrolase (EC 3.2.1.21), encoded by noa:BKM31_32915 or now:GBF35_11770.
- Galactose + D-Glucose -> LACT + H2O in the cytosol. B-Galactosidase (EC 3.2.1.108, 3.2.1.23), encoded by bbf:BBB_0459.
- UDP-glucose + Cyanohydrin <-> Cyanoglycoside + UDP in the cytosol. UDPglucose:(S)-4-hydroxymandelonitrile beta-D-glucosyltransferase (EC 2.4.1.178, 2.4.1.63, 2.4.1.85), no gene assigned.